L-kynurenine degradation in Elsinoe australis

Class: Amino-acid degradation. Proteins placed by automatic annotation (unreviewed entries).

Sub-pathway: L-alanine and anthranilate from L-kynurenine
Step 1 of 1: kynureninase (EC 3.7.1.3). Genes: BNA5 (B9Z65_6934, A0A2P7Z437), BNA5 (B9Z65_4810, A0A2P8A644)
  L-kynurenine + H2O = anthranilate + L-alanine + H(+) [RHEA:16813]
  3-hydroxy-L-kynurenine + H2O = 3-hydroxyanthranilate + L-alanine + H(+) [RHEA:25143]
